Target: Foxr2
Organism: Mus musculus (translated from human by orthology)
Evidence: text mining, prediction, high-throughput screens or automatic expansion of pathway diagrams; not curated as such by hand
Identifier: Q3UM89
Protein name: Forkhead box protein R2

Text-mined or predicted regulation:
1. Transcription factors without a cited paper, each regulates transcription of Foxr2: Foxa1 [PAZAR, DoRothEA confidence D]